Protoheme biosynthesis in Arboricoccus pini

Class: Porphyrin-containing compound metabolism. Proteins placed by automatic annotation (unreviewed entries).

Sub-pathway: protoheme from protoporphyrin-IX
Step 1 of 1: protoporphyrin ferrochelatase (EC 4.98.1.1); coproporphyrin ferrochelatase (EC 4.99.1.9). Genes: hemH (SAMN07250955_105250, A0A212R4V3)
  heme b + 2 H(+) = protoporphyrin IX + Fe(2+) [RHEA:22584]
  Fe-coproporphyrin III + 2 H(+) = coproporphyrin III + Fe(2+) [RHEA:49572]
